Organism: Zosterops borbonicus. Proteins placed by automatic annotation (unreviewed entries).

Member: 4-hydroxybenzoate polyprenyltransferase (EC 2.5.1.39). Genes: HGM15179_001935 (A0A8K1LT66)
  menadiol + (2E,6E,10E)-geranylgeranyl diphosphate = menaquinol-4 + diphosphate [RHEA:74083]
  all-trans-decaprenyl diphosphate + 4-hydroxybenzoate = 4-hydroxy-3-(all-trans-decaprenyl)benzoate + diphosphate [RHEA:44564]

Pathway: menaquinone biosynthesis (quinol/quinone metabolism) in Zosterops borbonicus.
